A0A1D6HYY0
Organism: Zea mays

Ligands in cell-cell communication lists:
- A0A3L6FJX3: listed by PlantPhoneDB; from orthologs
- LOC100037765: listed by PlantPhoneDB; from orthologs